# Protein modification > phosphorylation > TKL protein kinase superfamily > LRR-X protein kinase families > protein kinase (LRR-Xc)

Organism: Trifolium pratense
Source: MapMan bin assignment (PLAZA 5.0)

Genes assigned to this bin (2):
- TPR.G8832
- TPR.G3736

Identifier: 18.4.1.10.3
Parent bin: Protein modification > phosphorylation > TKL protein kinase superfamily > LRR-X protein kinase families
